Regulon: PGSC0003DMG400000380 targets
Species: Solanum tuberosum
Database: PlantRegMap
Method: promoter motif matches that lie in conserved elements or pass the FunTFBS conservation filter

Targets with a functional binding site (FunTFBS) (25):
PGSC0003DMG400000846 PGSC0003DMG400001148 PGSC0003DMG400001985 PGSC0003DMG400003053 PGSC0003DMG400003837 PGSC0003DMG400006741 PGSC0003DMG400009034 PGSC0003DMG400010059 PGSC0003DMG400011712 PGSC0003DMG400017293 PGSC0003DMG400020718 PGSC0003DMG400023622 PGSC0003DMG400023979 PGSC0003DMG400024506 PGSC0003DMG400025245 PGSC0003DMG400026524 PGSC0003DMG400026649 PGSC0003DMG400029787 PGSC0003DMG400030089 PGSC0003DMG400031821 PGSC0003DMG400046372 PGSC0003DMG401003156 PGSC0003DMG401019343 PGSC0003DMG401022253 PGSC0003DMG402023448

Targets with a motif in a conserved element (93):
PGSC0003DMG400000075, PGSC0003DMG400000248, PGSC0003DMG400000328, PGSC0003DMG400000398, PGSC0003DMG400001850, PGSC0003DMG400002336, PGSC0003DMG400002389, PGSC0003DMG400002537, PGSC0003DMG400003933, PGSC0003DMG400006259, PGSC0003DMG400006342, PGSC0003DMG400007383, PGSC0003DMG400007624, PGSC0003DMG400008223, PGSC0003DMG400008674, PGSC0003DMG400008894, PGSC0003DMG400008917, PGSC0003DMG400009146, PGSC0003DMG400009216, PGSC0003DMG400009299, PGSC0003DMG400009379, PGSC0003DMG400010049, PGSC0003DMG400010677, PGSC0003DMG400010754, PGSC0003DMG400011061,
PGSC0003DMG400011344, PGSC0003DMG400011389, PGSC0003DMG400012709, PGSC0003DMG400014212, PGSC0003DMG400014323, PGSC0003DMG400014341, PGSC0003DMG400014405, PGSC0003DMG400014937, PGSC0003DMG400015150, PGSC0003DMG400015265, PGSC0003DMG400015544, PGSC0003DMG400016417, PGSC0003DMG400016431, PGSC0003DMG400017407, PGSC0003DMG400017582, PGSC0003DMG400017891, PGSC0003DMG400018407, PGSC0003DMG400018544, PGSC0003DMG400018568, PGSC0003DMG400018817, PGSC0003DMG400019174, PGSC0003DMG400019208, PGSC0003DMG400019217, PGSC0003DMG400019344, PGSC0003DMG400019955,
PGSC0003DMG400020725, PGSC0003DMG400021083, PGSC0003DMG400022159, PGSC0003DMG400022465, PGSC0003DMG400022519, PGSC0003DMG400022854, PGSC0003DMG400023010, PGSC0003DMG400023927, PGSC0003DMG400024553, PGSC0003DMG400024599, PGSC0003DMG400025186, PGSC0003DMG400026005, PGSC0003DMG400026243, PGSC0003DMG400027194, PGSC0003DMG400027781, PGSC0003DMG400028233, PGSC0003DMG400029010, PGSC0003DMG400029242, PGSC0003DMG400029334, PGSC0003DMG400030399, PGSC0003DMG400030514, PGSC0003DMG400030542, PGSC0003DMG400031811, PGSC0003DMG400033146, PGSC0003DMG400034349,
PGSC0003DMG401000463, PGSC0003DMG401006147, PGSC0003DMG401014290, PGSC0003DMG401022708, PGSC0003DMG401026117, PGSC0003DMG401028574, PGSC0003DMG401028907, PGSC0003DMG401031379, PGSC0003DMG402004219, PGSC0003DMG402014520, PGSC0003DMG402018008, PGSC0003DMG402019343, PGSC0003DMG402021461, PGSC0003DMG402026994, PGSC0003DMG402027501, PGSC0003DMG402028907, PGSC0003DMG402031379, PGSC0003DMG403025785
